MapMan bin: DNA damage response > DNA damage sensing and signalling > DNA damage response regulator (SOG1)
Species: Cenchrus purpureus
Database: MapMan bin assignment (PLAZA 5.0)
Identifier: 14.1.2
Parent bin: DNA damage response > DNA damage sensing and signalling

Genes assigned to this bin (3):
- GWHGAORA016586
- GWHGAORA056656
- GWHGAORA060618
